MapMan bin: Redox homeostasis > tocopherol biosynthesis > 4-hydroxyphenylpyruvate dioxygenase (HPPD)
Species: Spirodela polyrhiza
Database: MapMan bin assignment (PLAZA 5.0)
Identifier: 10.6.2
Parent bin: Redox homeostasis > tocopherol biosynthesis

Genes assigned to this bin (1):
- Spipo13G0051500
